A KEGG organism pathway
Organism: Otolemur garnettii (small-eared galago) (Eukaryotes > Animals > Mammals > Primates)
Genes are placed on KEGG's reference pathway by orthology. The organism may not use every step.

## Interactions and regulation (reference wiring, genes placed by orthology)
Key: -> activation, -| inhibition, => induced expression, =| repressed expression, --- binding, -+- dissociation, ..> indirect effect, -/- lost interaction, ... state change.
Angiotensin II -> AGTR1
ACE2 -/- Angiotensin (1-7)
Angiotensin (1-7) -/- MAS1
CYBB -> Superoxide/Hydrogen peroxide
Superoxide/Hydrogen peroxide -> NFKB1/RELA
NFKB1/RELA => TNF; IL6; IL1B; IL12A/IL12B; 100952217 [MMP3]; MMP1; 100951799 [CCL2]/100952119 [CCL2]; CXCL8
TNF -> TNFRSF1A
TNFRSF1A -> NFKBIA/NFKBIB (indirect effect)
HBEGF -> EGFR
ADAM17 -> TNF; HBEGF; IL6R
RNA -/- the complex of RPS2 group (RPS2, RPS3, RPS3A, RPS4X, RPS5, RPS6, RPS7, RPS8, RPS9, RPS10, RPS11, RPS12, RPS13, RPS14, RPS15, RPS15A, RPS16, RPS17, RPS18, RPS19, RPS21, RPS23, RPS24, RPS27L, RPS27, RPS27A, RPS28, RPS29, FAU, RPSA, 100941730 [RP-S4e], 100962553 [RP-S8e], 100953810 [RP-S11e], 100964763 [RP-S14e], 100950985 [RP-S15e], 100941343 [RP-S20e], 100951925 [RP-S20e], 111727639 [RP-S26e], 100947942 [RP-S27e], 100960866 [RP-S27e], 100944913 [RP-S27Ae]) + RPL3 group (RPL3, RPL3L, RPL4, RPL5, RPL7, RPL7A, RPL8, RPL10L, RPL10, RPL10A, RPL11, RPL13, RPL13A, RPL14, RPL15, RPL18, RPL18A, RPL22, RPL22L1, RPL23, RPL23A, RSL24D1, RPL24, RPL27, RPL27A, RPL28, RPL29, RPL32, RPL34, RPL35, RPL36, RPL37, RPL37A, RPL38, UBA52, RPL36AL, RPLP0, RPLP1, RPLP2, 100965617 [RP-L5e], 100959287 [RP-L6e], 100962091 [RP-L7Ae], 100967149 [RP-L9e], 100963674 [RP-L10e], 100955924 [RP-L11e], 100943303 [RP-L13Ae], 100954675 [RP-L15e], 100943335 [RP-L18e], 100951191 [RP-L19e], 100940858 [RP-L23e], 100952753 [RP-L23Ae], 111722637 [RP-L26e], 100947005 [RP-L29e], 100966605 [RP-L30e], 100950087 [RP-L31e], 111723423 [RP-L32e], 100945358 [RP-L34e], 100961320 [RP-L35Ae], 111724021 [RP-L37Ae], 100947168 [RP-L38e], 100942826 [RP-L44e], 111723016 [RP-LP0], 111724672 [RP-LP1], 100952472 [RP-LP2])
IL6 -> IL6R
IL6R -> IL6ST
IL6ST -> JAK1
JAK1 -> STAT3
STAT3 -> NFKB1/RELA
IL6 -> the complex of IL6R + IL6ST
the complex of IL6R + IL6ST -> JAK1
FCGR2A -> SYK
FCGR2A -> MAPK1 group (MAPK1, MAPK3, MAPK14, MAPK13, MAPK11, MAPK12) (indirect effect)
SYK -> PIK3CB group (PIK3CB, PIK3CD, PIK3CA, PIK3R1, PIK3R3, PIK3R2); PLCG1/PLCG2
PLCG1/PLCG2 -> Diacylglycerol
Diacylglycerol -> PRKCA/PRKCB/PRKCG
TLR2/TLR4 -> MYD88
MYD88 -> IRAK1/IRAK4
IRAK1/IRAK4 -> TRAF6
TRAF6 -> the complex of MAP3K7 + TAB2
TLR7/TLR8 -> IRAK1/IRAK4
TLR3 -> TRAF3
TRAF3 -> the complex of IKBKE + TBK1
the complex of IKBKE + TBK1 -> IRF3 (phosphorylation)
IRF3 => 100945309 [IFNA] group (100945309 [IFNA], 100945944 [IFNA], 100946255 [IFNA], 100955951 [IFNA], 100956963 [IFNA], 100957574 [IFNA], 100958440 [IFNA], 100958763 [IFNA], 100959074 [IFNA], 100962353 [IFNA]); IFNB1
MAP3K7 -> MAPK9/MAPK10/MAPK8 (indirect effect)
MAP3K7 -> CHUK/IKBKB/IKBKG (phosphorylation)
MAPK9/MAPK10/MAPK8 -> JUN/FOS (phosphorylation)
CHUK/IKBKB/IKBKG phosphorylates NFKBIB/NFKBIA
NFKB1/RELA => NLRP3
ISG15/100948662 [ISG15] --- IFIH1
IFIH1 -> MAVS
MAVS -> TRAF3
RIGI -> MAVS
CASP1 -> IL1B
ISG15/100948662 [ISG15] --- IRF3
CGAS -> Cyclic GMP-AMP
Cyclic GMP-AMP -> STING1
STING1 --- TBK1
TBK1 -> IRF3
IFNAR1/IFNAR2 --- JAK1/TYK2
JAK1/TYK2 -> STAT1; STAT2 (phosphorylation)
STAT2 --- IRF9
IRF9 => ADAR; OAS3/OAS2/OAS1; MX2/MX1; EIF2AK2
STAT1 --- IRF9
C1R/C1S -> C2; 100951234 [C4]
CFB -> C3
C3 -> C3AR1
C5 -> C5 group (C5, C6, C7, C8A, C8B, C8G, C9); C5AR1
C5AR1 -> SELP; VWF (indirect effect)
C6 group (C6, C7, C8A, C8B, C8G, C9) -> C5 group
MBL2/100956752 [MBL] -> MASP1/MASP2
MASP1/MASP2 -> MASP1; F2
MASP1 -> CFD
CFD -> C3
F2 -> F13A1/F13B

## Genes
PIK3CB (100947138): phosphatidylinositol 4,5-bisphosphate 3-kinase catalytic subunit beta isoform [K00922; EC 2.7.1.153]
PIK3CD (100953367): phosphatidylinositol 4,5-bisphosphate 3-kinase catalytic subunit delta isoform [K00922; EC 2.7.1.153]
PIK3CA (100954109): phosphatidylinositol 4,5-bisphosphate 3-kinase catalytic subunit alpha isoform [K00922; EC 2.7.1.153]
PLCG1 (100948398): 1-phosphatidylinositol 4,5-bisphosphate phosphodiesterase gamma-1 isoform X2 [K01116; EC 3.1.4.11]
100945027: angiotensin-converting enzyme-like protein Ace3 [K01283; EC 3.4.15.1]
100946178: angiotensin-converting enzyme isoform X1 [K01283; EC 3.4.15.1]
F2 (100959798): prothrombin [K01313; EC 3.4.21.5]
C1R (100946113): complement C1r subcomponent [K01330; EC 3.4.21.41]
C1S (100952754): complement C1s subcomponent [K01331; EC 3.4.21.42]
C2 (100948920): complement C2 isoform X1 [K01332; EC 3.4.21.43]
CFD (100960466): complement factor D isoform X1 [K01334; EC 3.4.21.46]
CFB (100949772): complement factor B isoform X1 [K01335; EC 3.4.21.47]
CASP1 (100954360): caspase-1 [K01370; EC 3.4.22.36]
MMP1 (100951906): interstitial collagenase [K01388; EC 3.4.24.7]
100952217: stromelysin-1 [K01394; EC 3.4.24.17]
NFKB1 (100951061): nuclear factor NF-kappa-B p105 subunit isoform X1 [K02580]
NFKBIB (100942572): NF-kappa-B inhibitor beta [K02581]
PIK3R1 (100949858): phosphatidylinositol 3-kinase regulatory subunit alpha isoform X1 [K02649]
PIK3R3 (100952580): phosphatidylinositol 3-kinase regulatory subunit gamma isoform X2 [K02649]
PIK3R2 (100956838): phosphatidylinositol 3-kinase regulatory subunit beta isoform X1 [K02649]
PRKCA (100965377): protein kinase C alpha type [K02677; EC 2.7.11.13]
RPL10A (100943866): large subunit ribosomal protein L10Ae [K02865]
RPL10L (100947886): large subunit ribosomal protein L10e [K02866]
RPL10 (100954483): large subunit ribosomal protein L10e [K02866]
100963674: large subunit ribosomal protein L10e [K02866]
100955924: large subunit ribosomal protein L11e [K02868]
RPL11 (100956644): large subunit ribosomal protein L11e [K02868]
100943303: large subunit ribosomal protein L13Ae [K02872]
RPL13A (100950165): large subunit ribosomal protein L13Ae [K02872]
RPL13 (100961592): large subunit ribosomal protein L13e [K02873]
RPL14 (100965846): large subunit ribosomal protein L14e [K02875]
RPL15 (100953714): large subunit ribosomal protein L15e [K02877]
100954675: large subunit ribosomal protein L15e [K02877]
RPL18A (100955050): large subunit ribosomal protein L18Ae [K02882]
100943335: large subunit ribosomal protein L18e [K02883]
RPL18 (100961389): large subunit ribosomal protein L18e [K02883]
100951191: 60S ribosomal protein L19 [K02885]
RPL22 (100943778): large subunit ribosomal protein L22e [K02891]
RPL22L1 (100964072): large subunit ribosomal protein L22e [K02891]
100952753: large subunit ribosomal protein L23Ae [K02893]
RPL23A (111727560): large subunit ribosomal protein L23Ae [K02893]
100940858: large subunit ribosomal protein L23e [K02894]
RPL23 (100959836): large subunit ribosomal protein L23e [K02894]
RSL24D1 (100956974): large subunit ribosomal protein L24e [K02896]
RPL24 (100967156): large subunit ribosomal protein L24e [K02896]
111722637: 60S ribosomal protein L26-like [K02898]
RPL27A (100961465): large subunit ribosomal protein L27Ae [K02900]
RPL27 (100949431): large subunit ribosomal protein L27e [K02901]
RPL28 (100959407): large subunit ribosomal protein L28e [K02903]
RPL29 (100944293): large subunit ribosomal protein L29e [K02905]
100947005: large subunit ribosomal protein L29e [K02905]
100966605: 60S ribosomal protein L30 [K02908]
100950087: 60S ribosomal protein L31-like [K02910]
RPL32 (100966809): large subunit ribosomal protein L32e [K02912]
111723423: large subunit ribosomal protein L32e [K02912]
100945358: large subunit ribosomal protein L34e [K02915]
RPL34 (100959464): large subunit ribosomal protein L34e [K02915]
100961320: large subunit ribosomal protein L35Ae [K02917]
RPL35 (100944906): large subunit ribosomal protein L35e [K02918]
RPL36 (100946536): large subunit ribosomal protein L36e [K02920]
RPL37A (100955506): large subunit ribosomal protein L37Ae [K02921]
111724021: large subunit ribosomal protein L37Ae [K02921]
RPL37 (100948527): large subunit ribosomal protein L37e [K02922]
100947168: large subunit ribosomal protein L38e [K02923]
RPL38 (100957307): large subunit ribosomal protein L38e [K02923]
RPL3 (100942767): large subunit ribosomal protein L3e [K02925]
RPL3L (100954614): large subunit ribosomal protein L3e [K02925]
UBA52 (100960616): ubiquitin-60S ribosomal protein L40 [K02927]
100942826: 60S ribosomal protein L36a-like [K02929]
RPL36AL (100946308): 60S ribosomal protein L36a-like [K02929]
RPL4 (100957694): large subunit ribosomal protein L4e [K02930]
RPL5 (100944584): 60S ribosomal protein L5 [K02932]
100965617: 60S ribosomal protein L5 [K02932]
100959287: large subunit ribosomal protein L6e [K02934]
RPL7A (100958605): large subunit ribosomal protein L7Ae [K02936]
100962091: large subunit ribosomal protein L7Ae [K02936]
RPL7 (100964617): 60S ribosomal protein L7 [K02937]
RPL8 (100952691): large subunit ribosomal protein L8e [K02938]
100967149: large subunit ribosomal protein L9e [K02940]
RPLP0 (100942193): large subunit ribosomal protein LP0 [K02941]
111723016: large subunit ribosomal protein LP0 [K02941]
RPLP1 (100940679): large subunit ribosomal protein LP1 [K02942]
111724672: large subunit ribosomal protein LP1 [K02942]
RPLP2 (100940372): large subunit ribosomal protein LP2 [K02943]
100952472: large subunit ribosomal protein LP2 [K02943]
RPS10 (100945042): small subunit ribosomal protein S10e [K02947]
RPS11 (100949843): small subunit ribosomal protein S11e [K02949]
100953810: small subunit ribosomal protein S11e [K02949]
RPS12 (100949984): small subunit ribosomal protein S12e [K02951]
RPS13 (100965124): small subunit ribosomal protein S13e [K02953]
RPS14 (100949614): small subunit ribosomal protein S14e [K02955]
100964763: small subunit ribosomal protein S14e [K02955]
RPS15A (105887069): small subunit ribosomal protein S15Ae [K02957]
RPS15 (100941026): small subunit ribosomal protein S15e [K02958]
100950985: small subunit ribosomal protein S15e [K02958]
RPS16 (100965593): small subunit ribosomal protein S16e [K02960]
RPS17 (105886481): small subunit ribosomal protein S17e [K02962]
RPS18 (100963725): small subunit ribosomal protein S18e [K02964]
RPS19 (100941810): small subunit ribosomal protein S19e [K02966]
100941343: 40S ribosomal protein S20 [K02969]
100951925: LOW QUALITY PROTEIN: 40S ribosomal protein S20-like [K02969]
RPS21 (100947334): small subunit ribosomal protein S21e [K02971]
RPS23 (100953534): small subunit ribosomal protein S23e [K02973]
RPS24 (100960846): small subunit ribosomal protein S24e [K02974]
111727639: 40S ribosomal protein S26-like [K02976]
100944913: LOW QUALITY PROTEIN: ubiquitin-40S ribosomal protein S27a-like [K02977]
RPS27A (100959324): ubiquitin-40S ribosomal protein S27a [K02977]
RPS27L (100942780): small subunit ribosomal protein S27e [K02978]
100947942: small subunit ribosomal protein S27e [K02978]
RPS27 (100956983): small subunit ribosomal protein S27e [K02978]
100960866: small subunit ribosomal protein S27e [K02978]
RPS28 (105887349): small subunit ribosomal protein S28e [K02979]
RPS29 (100946940): small subunit ribosomal protein S29e [K02980]
RPS2 (100955234): small subunit ribosomal protein S2e [K02981]
FAU (100949500): small subunit ribosomal protein S30e [K02983]
RPS3A (100948094): 40S ribosomal protein S3a [K02984]
RPS3 (100957252): small subunit ribosomal protein S3e [K02985]
100941730: small subunit ribosomal protein S4e [K02987]
RPS4X (100950500): small subunit ribosomal protein S4e [K02987]
RPS5 (100945699): small subunit ribosomal protein S5e [K02989]
RPS6 (100960641): 40S ribosomal protein S6 [K02991]
RPS7 (100953711): small subunit ribosomal protein S7e [K02993]
RPS8 (100954362): small subunit ribosomal protein S8e [K02995]
100962553: small subunit ribosomal protein S8e [K02995]
RPS9 (100953619): small subunit ribosomal protein S9e [K02997]
RPSA (100962896): small subunit ribosomal protein SAe [K02998]
TNF (100963613): tumor necrosis factor [K03156]
TNFRSF1A (100955892): tumor necrosis factor receptor superfamily member 1A [K03158]
TRAF3 (100947925): TNF receptor-associated factor 3 isoform X1 [K03174]
TRAF6 (100945817): TNF receptor-associated factor 6 [K03175; EC 2.3.2.27]
VWF (100958412): von Willebrand factor [K03900]
FGA (100954088): fibrinogen alpha chain [K03903]
FGB (100953775): fibrinogen beta chain [K03904]
FGG (100965510): fibrinogen gamma chain isoform X2 [K03905]
F13B (100967097): coagulation factor XIII B polypeptide [K03906]
F13A1 (100953240): coagulation factor XIII A chain [K03917; EC 2.3.2.13]
100951234: complement C4-A [K03989]
C3 (100946120): complement C3 [K03990]
MBL2 (100956028): mannose-binding protein C [K03991]
100956752: mannose-binding protein A-like [K03991]
MASP1 (100957750): mannan-binding lectin serine protease 1 [K03992; EC 3.4.21.-]
MASP2 (100957137): mannan-binding lectin serine protease 2 isoform X1 [K03993; EC 3.4.21.104]
C5 (100961815): complement C5 isoform X1 [K03994]
C6 (100965204): complement component C6 [K03995]
C7 (100948835): complement component C7 [K03996]
C8A (100963210): complement component C8 alpha chain [K03997]
C8B (100963531): complement component C8 beta chain isoform X1 [K03998]
C8G (100950742): complement component C8 gamma chain isoform X1 [K03999]
C9 (100962993): complement component C9 [K04000]
C3AR1 (100944432): C3a anaphylatoxin chemotactic receptor [K04009]
C5AR1 (100945726): C5a anaphylatoxin chemotactic receptor 1 [K04010]
AGTR1 (100954924): type-1 angiotensin II receptor [K04166]
MAS1 (100951991): proto-oncogene Mas [K04303]
EGFR (100950302): epidermal growth factor receptor isoform X1 [K04361; EC 2.7.10.1]
MAPK1 (100951533): mitogen-activated protein kinase 1 [K04371; EC 2.7.11.24]
MAPK3 (100957343): mitogen-activated protein kinase 3 [K04371; EC 2.7.11.24]
FOS (100953435): proto-oncogene c-Fos [K04379]
TAB2 (100955970): TGF-beta-activated kinase 1 and MAP3K7-binding protein 2 [K04404]
MAP3K7 (100962907): mitogen-activated protein kinase kinase kinase 7 isoform X1 [K04427; EC 2.7.11.25]
MAPK9 (100957169): mitogen-activated protein kinase 9 isoform X1 [K04440; EC 2.7.11.24]
MAPK10 (100960275): mitogen-activated protein kinase 10 isoform X1 [K04440; EC 2.7.11.24]
MAPK8 (100967053): mitogen-activated protein kinase 8 isoform X1 [K04440; EC 2.7.11.24]
MAPK14 (100956269): mitogen-activated protein kinase 14 isoform X1 [K04441; EC 2.7.11.24]
MAPK13 (100957118): mitogen-activated protein kinase 13 [K04441; EC 2.7.11.24]
MAPK11 (100963993): mitogen-activated protein kinase 11 isoform X2 [K04441; EC 2.7.11.24]
MAPK12 (100964304): mitogen-activated protein kinase 12 [K04441; EC 2.7.11.24]
JUN (100965098): transcription factor AP-1 [K04448]
CHUK (100949554): inhibitor of nuclear factor kappa-B kinase subunit alpha isoform X1 [K04467; EC 2.7.11.10]
IL1B (100944877): interleukin-1 beta [K04519]
STAT3 (100958469): signal transducer and activator of transcription 3 isoform X1 [K04692]
IRF9 (100944155): interferon regulatory factor 9 [K04693]
MYD88 (100948454): myeloid differentiation primary response protein MyD88 [K04729]
IRAK1 (100951843): interleukin-1 receptor-associated kinase 1 [K04730; EC 2.7.11.1]
IRAK4 (100956612): interleukin-1 receptor-associated kinase 4 isoform X1 [K04733; EC 2.7.11.1]
NFKBIA (100947991): NF-kappa-B inhibitor alpha [K04734]
RELA (100957990): transcription factor p65 isoform X3 [K04735]
IL6R (100947685): interleukin-6 receptor subunit alpha [K05055]
IL6ST (100958958): interleukin-6 receptor subunit beta [K05060]
IFNAR1 (100958617): interferon alpha/beta receptor 1 [K05130]
IFNAR2 (100959248): interferon alpha/beta receptor 2 isoform X1 [K05131]
TLR3 (100956502): toll-like receptor 3 [K05401]
TLR7 (100965410): toll-like receptor 7 [K05404]
IL6 (100949231): LOW QUALITY PROTEIN: interleukin-6 [K05405]
IL12A (100959043): LOW QUALITY PROTEIN: interleukin-12 subunit alpha [K05406]
TBK1 (100940759): serine/threonine-protein kinase TBK1 [K05410; EC 2.7.11.10]
IRF3 (100943304): interferon regulatory factor 3 isoform X2 [K05411]
100945309: interferon alpha [K05414]
100945944: interferon alpha [K05414]
100946255: interferon alpha [K05414]
100955951: interferon alpha [K05414]
100956963: interferon alpha [K05414]
100957574: interferon alpha [K05414]
100958440: interferon alpha [K05414]
100958763: interferon alpha [K05414]
100959074: interferon alpha [K05414]
100962353: interferon alpha [K05414]
IFNB1 (100959385): interferon beta [K05415]
CSF3 (100951748): granulocyte colony-stimulating factor isoform X1 [K05423]
IL12B (100962204): interleukin-12 subunit beta [K05425]
CSF2 (100958428): granulocyte-macrophage colony-stimulating factor [K05427]
IL2 (100942002): interleukin-2 [K05429]
SYK (100949905): tyrosine-protein kinase SYK isoform X1 [K05855; EC 2.7.10.2]
PLCG2 (100948829): 1-phosphatidylinositol 4,5-bisphosphate phosphodiesterase gamma-2 [K05859; EC 3.1.4.11]
ADAM17 (100947870): LOW QUALITY PROTEIN: disintegrin and metalloproteinase domain-containing protein 17 [K06059; EC 3.4.24.86]
FCGR2A (100959832): low affinity immunoglobulin gamma Fc region receptor II-a [K06472]
SELP (100951645): P-selectin [K06496]
NRP1 (100954903): neuropilin-1 isoform X1 [K06724]
IKBKB (100946157): inhibitor of nuclear factor kappa-B kinase subunit beta [K07209; EC 2.7.11.10]
IKBKG (100958883): NF-kappa-B essential modulator isoform X1 [K07210]
IKBKE (100941040): inhibitor of nuclear factor kappa-B kinase subunit epsilon isoform X1 [K07211; EC 2.7.11.10]
HBEGF (100955169): proheparin-binding EGF-like growth factor [K08523]
TMPRSS2 (100961777): transmembrane protease serine 2 isoform X1 [K09633; EC 3.4.21.122]
ACE2 (100951881): angiotensin-converting enzyme 2 [K09708; EC 3.4.17.23]
CXCL8 (111725388): interleukin-8 [K10030]
TLR2 (100964048): toll-like receptor 2 [K10159]
TLR4 (100956359): toll-like receptor 4 [K10160]
TLR8 (100965735): toll-like receptor 8 [K10170]
JAK1 (100955095): tyrosine-protein kinase JAK1 [K11217; EC 2.7.10.2]
TYK2 (100962299): non-receptor tyrosine-protein kinase TYK2 [K11219; EC 2.7.10.2]
STAT1 (100956762): signal transducer and activator of transcription 1-alpha/beta [K11220]
STAT2 (100944401): signal transducer and activator of transcription 2 isoform X2 [K11221]
100948662: ubiquitin-like protein ISG15 [K12159]
ISG15 (100966149): ubiquitin-like protein ISG15 [K12159]
RIGI (100964728): probable ATP-dependent RNA helicase DDX58 [K12646; EC 5.6.2.6]
IFIH1 (100958514): interferon-induced helicase C domain-containing protein 1 [K12647; EC 5.6.2.6]
MAVS (100945143): mitochondrial antiviral-signaling protein isoform X1 [K12648]
STING1 (100960636): stimulator of interferon genes protein [K12654]
CXCL10 (100948306): C-X-C motif chemokine 10 [K12671]
NLRP3 (100945442): NACHT, LRR and PYD domains-containing protein 3 isoform X1 [K12800]
ADAR (100941374): double-stranded RNA-specific adenosine deaminase isoform X1 [K12968; EC 3.5.4.37]
OAS3 (100951039): 2'-5'-oligoadenylate synthase 3 isoform X1 [K14216; EC 2.7.7.84]
OAS2 (105886995): 2'-5'-oligoadenylate synthase 2 [K14216; EC 2.7.7.84]
OAS1 (105887001): 2'-5'-oligoadenylate synthase 1 [K14216; EC 2.7.7.84]
100951799: C-C motif chemokine 2 [K14624]
100952119: C-C motif chemokine 2 [K14624]
MX2 (100961139): interferon-induced GTP-binding protein Mx [K14754]
MX1 (100961463): interferon-induced GTP-binding protein Mx [K14754]
EIF2AK2 (100959776): interferon-induced, double-stranded RNA-activated protein kinase isoform X1 [K16195; EC 2.7.11.1]
CGAS (100960993): cyclic GMP-AMP synthase [K17834; EC 2.7.7.86]
PRKCB (100943579): protein kinase C beta type isoform X2 [K19662; EC 2.7.11.13]
PRKCG (100956877): protein kinase C gamma type isoform X2 [K19663; EC 2.7.11.13]
CYBB (100951499): cytochrome b-245 heavy chain [K21421; EC 1.-.-.-]

Name of this pathway: Coronavirus disease - COVID-19 - Otolemur garnettii (small-eared galago)
KEGG pathway oga05171
Class: Human Diseases > Infectious disease: viral
